Organism: Mesobacillus persicus. Proteins placed by automatic annotation (unreviewed entries).

Sub-pathway: ppGpp from GTP
Step 1 of 2: GTP diphosphokinase (EC 2.7.6.5). Genes: SAMN05192533_102164 (A0A1H7XDG7)
  GTP + ATP = guanosine 3'-diphosphate 5'-triphosphate + AMP [RHEA:22088]

Not placed at a step:
Other members. Genes: SAMN05192533_109190 (A0A1H8E7M4)

Pathway: ppGpp biosynthesis (purine metabolism) in Mesobacillus persicus.
